Sulfur relay system - Affinundibacterium cyanobacteriorum
KEGG pathway ucy04122
Organism: Affinundibacterium cyanobacteriorum (Prokaryotes > Bacteria > Betaproteobacteria > Affinundibacterium)
Genes are placed on KEGG's reference pathway by orthology. The organism may not use every step.
Only part of this genome's gene assignments is listed here.
Class: Genetic Information Processing > Folding, sorting and degradation

Ubiquitin and ubiquitin-like proteins (Ubls) are signalling messengers that control many cellular functions, such as cell proliferation, apoptosis, and DNA repair. It is suggested that Ub-protein modification evolved from prokaryotic sulfurtransfer systems. Molybdenum cofactor (Moco) and thiamin are sulfur-containing cofactors whose biosynthesis includes a key sulfur transfer step that uses unique sulfur carrier proteins, MoaD and ThiS. Ubiquitin, MoaD, and ThiS are all structurally related proteins whose C-termini are activated through adenylation by homologous E1-like enzymes. s2T biosynthesis may share similar chemistry with Moco and thiamin synthesis. In Saccharomyces cerevisiae, Urm1 and Uba4 function as part of a ubl protein conjugation system, though they have sequence homology to bacterial sulfur-transfer enzymes and the ability to function in sulfur transfer.

## Interactions and regulation (reference wiring, genes placed by orthology)
- moaD binds moeB.
- moaD activates RF679_12680 [MOCS2B].
- RF679_11040 [iscS] activates moeB.

## Genes
- mnmA (RF679_14775): tRNA-uridine 2-sulfurtransferase [K00566; EC 2.8.1.13]
- thiS (RF679_16260): sulfur carrier protein [K03154]
- RF679_12680: molybdenum cofactor biosynthesis protein MoaE [K03635; EC 2.8.1.12]
- moaD (RF679_12685): sulfur-carrier protein [K03636]
- moaC (RF679_05080): cyclic pyranopterin monophosphate synthase [K03637; EC 4.6.1.17]
- moaA (RF679_05390): GTP 3',8-cyclase [K03639; EC 4.1.99.22]
- moaA (RF679_11140): GTP 3',8-cyclase [K03639; EC 4.1.99.22]
- mog (RF679_06980): molybdopterin adenylyltransferase [K03831; EC 2.7.7.75]
- RF679_11040: IscS subfamily cysteine desulfurase [K04487; EC 2.8.1.7]
- moeB (RF679_01615): molybdopterin-synthase adenylyltransferase [K21029; EC 2.7.7.80]
